Fatty acid biosynthesis - Streptomyces moderatus
KEGG pathway smod00061
Organism: Streptomyces moderatus (Prokaryotes > Bacteria > Actinomycetota > Streptomyces)
Projected from a reference pathway through KEGG orthologs, so not all of it need apply to this organism.
Only part of this genome's gene assignments is listed here.
Class: Metabolism > Lipid metabolism

Reactions
- Acetoacetyl-[acp] <=> (3R)-3-Hydroxybutanoyl-[acyl-carrier protein]. (3R)-3-Hydroxybutanoyl-[acyl-carrier protein] + NADP+ <=> Acetoacetyl-[acp] + NADPH + H+ (R04533, EC 1.1.1.100). Catalysed by 3-oxoacyl-[acyl-carrier protein] reductase: POD33_22265.
- 3-Oxohexanoyl-[acp] <=> (3R)-3-Hydroxyhexanoyl-[acyl-carrier protein]. (3R)-3-Hydroxyhexanoyl-[acyl-carrier protein] + NADP+ <=> 3-Oxohexanoyl-[acp] + NADPH + H+ (R04953, EC 1.1.1.100). Catalysed by 3-oxoacyl-[acyl-carrier protein] reductase: POD33_22265.
- 3-Oxooctanoyl-[acp] <=> (3R)-3-Hydroxyoctanoyl-[acyl-carrier protein]. (3R)-3-Hydroxyoctanoyl-[acyl-carrier protein] + NADP+ <=> 3-Oxooctanoyl-[acp] + NADPH + H+ (R04536, EC 1.1.1.100). Catalysed by 3-oxoacyl-[acyl-carrier protein] reductase: POD33_22265.
- 3-Oxodecanoyl-[acp] <=> (3R)-3-Hydroxydecanoyl-[acyl-carrier protein]. (3R)-3-Hydroxydecanoyl-[acyl-carrier protein] + NADP+ <=> 3-Oxodecanoyl-[acp] + NADPH (R04534, EC 1.1.1.100). Catalysed by 3-oxoacyl-[acyl-carrier protein] reductase: POD33_22265.
- 3-Oxododecanoyl-[acp] <=> (3R)-3-Hydroxydodecanoyl-[acyl-carrier protein]. (3R)-3-Hydroxydodecanoyl-[acyl-carrier protein] + NADP+ <=> 3-Oxododecanoyl-[acp] + NADPH + H+ (R04964, EC 1.1.1.100). Catalysed by 3-oxoacyl-[acyl-carrier protein] reductase: POD33_22265.
- 3-Oxotetradecanoyl-[acp] <=> (3R)-3-Hydroxytetradecanoyl-[acyl-carrier protein]. (3R)-3-Hydroxytetradecanoyl-[acyl-carrier protein] + NADP+ <=> 3-Oxotetradecanoyl-[acp] + NADPH + H+ (R04566, EC 1.1.1.100). Catalysed by 3-oxoacyl-[acyl-carrier protein] reductase: POD33_22265.
- 3-Oxohexadecanoyl-[acp] <=> (3R)-3-Hydroxypalmitoyl-[acyl-carrier protein]. (3R)-3-Hydroxypalmitoyl-[acyl-carrier protein] + NADP+ <=> 3-Oxohexadecanoyl-[acp] + NADPH + H+ (R04543, EC 1.1.1.100). Catalysed by 3-oxoacyl-[acyl-carrier protein] reductase: POD33_22265.
- Hexadecanoic acid => Palmitoyl-CoA. ATP + Hexadecanoic acid + CoA <=> AMP + Palmitoyl-CoA + Diphosphate (R01280, EC 6.2.1.3). Catalysed by long-chain-fatty-acid---CoA ligase: POD33_02365, POD33_05075, POD33_15875, POD33_26045, POD33_26970, POD33_31810.
- 3-Oxoacyl-[acyl-carrier protein] <=> (3R)-3-Hydroxyacyl-[acyl-carrier protein]. (3R)-3-Hydroxyacyl-[acyl-carrier protein] + NADP+ <=> 3-Oxoacyl-[acyl-carrier protein] + NADPH + H+ (R02767, EC 1.1.1.100). Catalysed by 3-oxoacyl-[acyl-carrier protein] reductase: POD33_22265.
- 3-Oxostearoyl-[acp] <=> (3R)-3-Hydroxyoctadecanoyl-[acyl-carrier protein]. 3-Oxostearoyl-[acp] + NADPH + H+ <=> (3R)-3-Hydroxyoctadecanoyl-[acyl-carrier protein] + NADP+ (R07763, EC 1.1.1.100). Catalysed by 3-oxoacyl-[acyl-carrier protein] reductase: POD33_22265.
- Long-chain fatty acid => Long-chain acyl-CoA. ATP + Long-chain fatty acid + CoA <=> AMP + Diphosphate + Long-chain acyl-CoA (R00390, EC 6.2.1.3). Catalysed by long-chain-fatty-acid---CoA ligase: POD33_02365, POD33_05075, POD33_15875, POD33_26045, POD33_26970, POD33_31810.

Modules complete in this genome
- beta-Oxidation, acyl-CoA synthesis (M00086)
